CRISPR-Cas system in Saccharopolyspora erythraea NRRL 2338

Genome GCF_000062885.1 (Actinomycetota); 8 of 46 orthologous groups present.

- Csm3, CRISPR-Cas system type III CSM-effector complex subunit Csm3, RAMP superfamily Cas7 group (COG1337): SACE_RS24670 (WP_143538213.1, 448 aa), SACE_RS24680 (WP_009942500.1, 166 aa), SACE_RS24690 (WP_157355914.1, 650 aa)
- Cas2, CRISPR/Cas system-associated endoribonuclease Cas2 (COG1343): SACE_RS24640 (WP_009951455.1, 95 aa)
- Cas10, CRISPR/Cas system-associated protein Cas10, large subunit of type III CRISPR-Cas systems, contains HD superfamily nuclease domain (COG1353): SACE_RS24685 (WP_009942499.1, 457 aa)
- Cas4, CRISPR/Cas system-associated exonuclease Cas4, RecB family (COG1468): SACE_RS24635 (WP_009951457.1, 549 aa)
- Cas1, CRISPR-Cas system-associated integrase Cas1 (COG1518): SACE_RS24635 (WP_009951457.1, 549 aa)
- Csa3, CRISPR-associated protein Csa3, CARF domain (COG3415): SACE_RS10825 (WP_011873748.1, 364 aa), SACE_RS12110 (WP_011873697.1, 275 aa), SACE_RS23845 (WP_009948845.1, 164 aa), SACE_RS36890 (WP_231849770.1, 458 aa), SACE_RS37045 (WP_269453552.1, 91 aa), SACE_RS39460 (WP_011874534.1, 100 aa)
- Csb5gr5, CRISPR-Cas system type I-G effector complex subunit Csb5, RAMP superfamily Cas5 group (COG5946): SACE_RS36875 (WP_231850086.1, 333 aa)
- Csx10gr5, CRISPR-Cas system type II-D effector complex subunit Csx10, RAMP superfamily Cas5 group (COG5950): SACE_RS24675 (WP_009942501.1, 406 aa)
Not found in this genome: Cas3 (COG1203), Csm5 (COG1332), Cmr4 (COG1336), Cmr1 (COG1367), Csm2 (COG1421), Csx1 (COG1517), Csm4 (COG1567), Cas6 (COG1583), Cmr6 (COG1604), Cas5 (COG1688), Cmr3 (COG1769), Cas7 (COG1857), Cas3 (COG2254), Cmr5 (COG3337), Cas9 (COG3513), Cas7 (COG3649), Csm6 (COG4006), Cas4 (COG4343), Cas6a (COG5551), Cas10d (COG5930), Cas12a (COG5931), Cas3f (COG5932), Cas5f (COG5933), Cas6e (COG5934), Cas6f (COG5935), Cas7f (COG5936), Cas8a4 (COG5937), Cas8b1 (COG5938), Cas8b2 (COG5939), Cas8b3 (COG5940), Cas8c (COG5941), Cas8e (COG5942), Cas8f (COG5943), Cas8g1 (COG5944), Csb1gr7 (COG5945), Csc1gr5 (COG5947), Csc2gr7 (COG5948), Cse2gr11 (COG5949)
